Organism: Tritonibacter multivorans. Proteins placed by automatic annotation (unreviewed entries).

Sub-pathway: xanthine from guanine
Step 1 of 1: guanine deaminase (EC 3.5.4.3). Genes: guaD_1 (TRM7557_02716, A0A0P1GEZ2), guaD_2 (TRM7557_03202, A0A0P1GGQ1)
  guanine + H2O + H(+) = xanthine + NH4(+) [RHEA:14665]

Pathway: guanine degradation (purine metabolism) in Tritonibacter multivorans.
